A KEGG organism pathway
Organism: Pseudomonas germanica (Prokaryotes > Bacteria > other Gammaproteobacteria > Pseudomonas)
Genes are placed on KEGG's reference pathway by orthology. The organism may not use every step.
Only part of this genome's gene assignments is listed here.

Reaction sequence 1 (genes listed for only part of it):
(1) D-Glyceraldehyde 3-phosphate + Pyruvate <=> 1-Deoxy-D-xylulose 5-phosphate. Pyruvate + D-Glyceraldehyde 3-phosphate <=> 1-Deoxy-D-xylulose 5-phosphate + CO2 (R05636, EC 2.2.1.7). Catalysed by 1-deoxy-D-xylulose-5-phosphate synthase: dxs (J0G10_27370).
(2) 1-Deoxy-D-xylulose 5-phosphate => 2-C-Methyl-D-erythritol 4-phosphate. Reaction R05688.
(3) 2-C-Methyl-D-erythritol 4-phosphate => 4-(Cytidine 5'-diphospho)-2-C-methyl-D-erythritol. 2-C-Methyl-D-erythritol 4-phosphate + CTP <=> 4-(Cytidine 5'-diphospho)-2-C-methyl-D-erythritol + Diphosphate (R05633, EC 2.7.7.60). Catalysed by 2-C-methyl-D-erythritol 4-phosphate cytidylyltransferase: ispD (J0G10_06890).
(4) 4-(Cytidine 5'-diphospho)-2-C-methyl-D-erythritol => 2-Phospho-4-(cytidine 5'-diphospho)-2-C-methyl-D-erythritol. 4-(Cytidine 5'-diphospho)-2-C-methyl-D-erythritol + ATP <=> 2-Phospho-4-(cytidine 5'-diphospho)-2-C-methyl-D-erythritol + ADP (R05634, EC 2.7.1.148). Catalysed by 4-diphosphocytidyl-2-C-methyl-D-erythritol kinase: ispE (J0G10_26020).
(5) 2-Phospho-4-(cytidine 5'-diphospho)-2-C-methyl-D-erythritol => 2-C-Methyl-D-erythritol 2,4-cyclodiphosphate. 2-Phospho-4-(cytidine 5'-diphospho)-2-C-methyl-D-erythritol <=> 2-C-Methyl-D-erythritol 2,4-cyclodiphosphate + CMP (R05637, EC 4.6.1.12). Catalysed by 2-C-methyl-D-erythritol 2,4-cyclodiphosphate synthase: ispF (J0G10_06910).
(6) 2-C-Methyl-D-erythritol 2,4-cyclodiphosphate => 1-Hydroxy-2-methyl-2-butenyl 4-diphosphate. 2-C-Methyl-D-erythritol 2,4-cyclodiphosphate + 2 Reduced ferredoxin <=> 1-Hydroxy-2-methyl-2-butenyl 4-diphosphate + H2O + 2 Oxidized ferredoxin (R08689, EC 1.17.7.1). Catalysed by (E)-4-hydroxy-3-methylbut-2-enyl-diphosphate synthase: ispG (J0G10_25280). Alternatively: 1-Hydroxy-2-methyl-2-butenyl 4-diphosphate + H2O + Oxidized flavodoxin <=> 2-C-Methyl-D-erythritol 2,4-cyclodiphosphate + Reduced flavodoxin (R10859, EC 1.17.7.3). Catalysed by (E)-4-hydroxy-3-methylbut-2-enyl-diphosphate synthase: ispG.
(7) 1-Hydroxy-2-methyl-2-butenyl 4-diphosphate => Isopentenyl diphosphate. 1-Hydroxy-2-methyl-2-butenyl 4-diphosphate + 2 Reduced ferredoxin + 2 H+ <=> Isopentenyl diphosphate + 2 Oxidized ferredoxin + H2O (R05884, EC 1.17.7.4). Catalysed by 4-hydroxy-3-methylbut-2-en-1-yl diphosphate reductase: ispH (J0G10_26575).
(8) Isopentenyl diphosphate <=> Dimethylallyl diphosphate. Reaction R01123.

Reaction sequence 2:
(1) Dimethylallyl diphosphate + Isopentenyl diphosphate => Geranyl diphosphate. Dimethylallyl diphosphate + Isopentenyl diphosphate <=> Diphosphate + Geranyl diphosphate (R01658, EC 2.5.1.1). Catalysed by geranylgeranyl diphosphate synthase, type II: ispA (J0G10_27365).
(2) Geranyl diphosphate + Isopentenyl diphosphate => trans,trans-Farnesyl diphosphate. Geranyl diphosphate + Isopentenyl diphosphate <=> Diphosphate + trans,trans-Farnesyl diphosphate (R02003, EC 2.5.1.10). Catalysed by geranylgeranyl diphosphate synthase, type II: ispA.
(3) trans,trans-Farnesyl diphosphate + Isopentenyl diphosphate => Geranylgeranyl diphosphate. trans,trans-Farnesyl diphosphate + Isopentenyl diphosphate <=> Diphosphate + Geranylgeranyl diphosphate (R02061, EC 2.5.1.29). Catalysed by geranylgeranyl diphosphate synthase, type II: ispA.

Further reactions:
* Acetyl-CoA <=> Acetoacetyl-CoA. 2 Acetyl-CoA <=> CoA + Acetoacetyl-CoA (R00238, EC 2.3.1.9). Catalysed by acetyl-CoA C-acetyltransferase: J0G10_04405, J0G10_10065, J0G10_12335.
* trans-Anhydromevalonate 5-phosphate => Isopentenyl phosphate. trans-Anhydromevalonate 5-phosphate <=> Isopentenyl phosphate + CO2 (R12895, EC 4.1.1.126). Catalysed by flavin prenyltransferase: J0G10_12525, ubiX (J0G10_27255).
* 1-Hydroxy-2-methyl-2-butenyl 4-diphosphate => Dimethylallyl diphosphate. Dimethylallyl diphosphate + 2 Oxidized ferredoxin + H2O <=> 1-Hydroxy-2-methyl-2-butenyl 4-diphosphate + 2 Reduced ferredoxin + 2 H+ (R08210, EC 1.17.7.4). Catalysed by 4-hydroxy-3-methylbut-2-en-1-yl diphosphate reductase: ispH.
* trans,trans-Farnesyl diphosphate => di-trans,poly-cis-Undecaprenyl diphosphate. trans,trans-Farnesyl diphosphate + 8 Isopentenyl diphosphate <=> di-trans,poly-cis-Undecaprenyl diphosphate + 8 Diphosphate (R06447, EC 2.5.1.31). Catalysed by undecaprenyl diphosphate synthase: uppS (J0G10_06800).

Name of this pathway: Terpenoid backbone biosynthesis - Pseudomonas germanica
KEGG pathway pgf00900
Class: Metabolism > Metabolism of terpenoids and polyketides

Terpenoids, also known as isoprenoids, are a large class of natural products consisting of isoprene (C5) units. There are two biosynthetic pathways, the mevalonate pathway and the non-mevalonate pathway or the MEP/DOXP pathway, for the terpenoid building blocks: isopentenyl diphosphate (IPP) and dimethylallyl diphosphate (DMAPP). The action of prenyltransferases then generates higher-order building blocks: geranyl diphosphate (GPP), farsenyl diphosphate (FPP), and geranylgeranyl diphosphate (GGPP), which are the precursors of monoterpenoids (C10), sesquiterpenoids (C15), and diterpenoids (C20), respectively. Condensation of these building blocks gives rise to the precursors of sterols (C30) and carotenoids (C40). The MEP/DOXP pathway is absent in higher animals and fungi, but in green plants the MEP/DOXP and mevalonate pathways co-exist in separate cellular compartments. The MEP/DOXP pathway, operating in the plastids, is responsible for the formation of essential oil monoterpenes and linalyl acetate, some sesquiterpenes, diterpenes, and carotenoids and phytol. The mevalonate pathway, operating in the cytosol, gives rise to triterpenes, sterols, and most sesquiterpenes.
